Pathway: Toll and Imd signaling pathway - Gracilinanus agilis (agile gracile opossum)
KEGG pathway gas04624
Organism: Gracilinanus agilis (agile gracile opossum) (Eukaryotes > Animals > Mammals > Didelphimorphia)
Projected from a reference pathway through KEGG orthologs, so not all of it need apply to this organism.
Class: Organismal Systems > Immune system

[Interactions and regulation (reference wiring, genes placed by orthology)]
* IRAK4 binds 123254147 [MYD88] and IRAK1.
* IRAK1 phosphorylates NFKBIA.
* NFKBIA binds REL.
* FBXW11/BTRC activates NFKBIA by ubiquitination.
* DUOX1/123234061 [DUOX] activates Hydrogen peroxide.
* MAP3K4 activates MAP2K3 by phosphorylation.
* MAP2K3 activates MAPK13 group (MAPK13, MAPK14, MAPK11, MAPK12) by phosphorylation.
* MAPK13 group activates ATF2 by phosphorylation.
* UBE2D1 group (UBE2D1, UBE2D3, 123236708 [UBE2D], 123253440 [UBE2D], 123253444 [UBE2D]) binds 123238988 [BIRC2_3]/123240870 [BIRC2_3].
* 123238988 [BIRC2_3]/123240870 [BIRC2_3] binds UBE2N/123234671 [UBE2N]/123253113 [UBE2N].
* 123238988 [BIRC2_3]/123240870 [BIRC2_3] binds 123240075 [CASP8]/123242697 [CASP8] (ubiquitination).
* 123240075 [CASP8]/123242697 [CASP8] binds FADD.
* MAP3K7 activates MAP2K7 by phosphorylation.
* MAP3K7 binds TAB2.
* MAP2K7 activates MAPK9/MAPK8/MAPK10 by phosphorylation.
* IKBKB activates NFKB1 by phosphorylation.
* FAF1 inhibits NFKB1.

[Genes]
* PGLYRP2 (123232179): peptidoglycan recognition protein [K01446]
* PGLYRP1 (123242966): peptidoglycan recognition protein [K01446]
* 123246111: peptidoglycan recognition protein [K01446]
* FADD (123256276): LOW QUALITY PROTEIN: FAS-associated death domain protein [K02373]
* NFKB1 (123252239): nuclear factor NF-kappa-B p105 subunit [K02580]
* FBXW11 (123237495): F-box/WD repeat-containing protein 11 [K03362]
* BTRC (123238130): F-box/WD repeat-containing protein 1A [K03362]
* 123240075: caspase-8-like [K04398; EC 3.4.22.61]
* 123242697: caspase-8-like [K04398; EC 3.4.22.61]
* TAB2 (123243627): TGF-beta-activated kinase 1 and MAP3K7-binding protein 2 [K04404]
* MAP3K7 (123247552): mitogen-activated protein kinase kinase kinase 7 isoform X1 [K04427; EC 2.7.11.25]
* MAP3K4 (123243748): mitogen-activated protein kinase kinase kinase 4 [K04428; EC 2.7.11.25]
* MAP2K7 (123232293): dual specificity mitogen-activated protein kinase kinase 7 isoform X1 [K04431; EC 2.7.12.2]
* MAP2K3 (123233796): dual specificity mitogen-activated protein kinase kinase 3 [K04432; EC 2.7.12.2]
* MAPK9 (123237465): mitogen-activated protein kinase 9 isoform X1 [K04440; EC 2.7.11.24]
* MAPK8 (123238271): mitogen-activated protein kinase 8 [K04440; EC 2.7.11.24]
* MAPK10 (123251179): mitogen-activated protein kinase 10 isoform X1 [K04440; EC 2.7.11.24]
* MAPK13 (123243860): mitogen-activated protein kinase 13 [K04441; EC 2.7.11.24]
* MAPK14 (123245414): mitogen-activated protein kinase 14 isoform X1 [K04441; EC 2.7.11.24]
* MAPK11 (123248655): mitogen-activated protein kinase 11 isoform X1 [K04441; EC 2.7.11.24]
* MAPK12 (123250672): mitogen-activated protein kinase 12 isoform X1 [K04441; EC 2.7.11.24]
* JUN (123247656): transcription factor AP-1 isoform X1 [K04448]
* ATF2 (123242200): cyclic AMP-dependent transcription factor ATF-2 [K04450]
* 123254147: myeloid differentiation primary response protein MyD88 [K04729]
* IRAK1 (123253855): interleukin-1 receptor-associated kinase 1 [K04730; EC 2.7.11.1]
* IRAK4 (123248659): interleukin-1 receptor-associated kinase 4 [K04733; EC 2.7.11.1]
* NFKBIA (123235754): NF-kappa-B inhibitor alpha [K04734]
* UBE2D1 (123233047): ubiquitin-conjugating enzyme E2 D1 [K06689; EC 2.3.2.23]
* 123236708: ubiquitin-conjugating enzyme E2 D4 isoform X1 [K06689; EC 2.3.2.23]
* UBE2D3 (123253017): ubiquitin-conjugating enzyme E2 D3 isoform X1 [K06689; EC 2.3.2.23]
* 123253440: LOW QUALITY PROTEIN: ubiquitin-conjugating enzyme E2 3-like [K06689; EC 2.3.2.23]
* 123253444: LOW QUALITY PROTEIN: ubiquitin-conjugating enzyme E2 3-like [K06689; EC 2.3.2.23]
* IKBKB (123233417): inhibitor of nuclear factor kappa-B kinase subunit beta [K07209; EC 2.7.11.10]
* REL (123233349): c-Rel proto-oncogene protein [K09254]
* ANK2 (123252037): ankyrin-2 [K09255]
* 123234671: ubiquitin-conjugating enzyme E2 N-like [K10580; EC 2.3.2.23]
* UBE2N (123250129): ubiquitin-conjugating enzyme E2 N [K10580; EC 2.3.2.23]
* 123253113: ubiquitin-conjugating enzyme E2 N [K10580; EC 2.3.2.23]
* 123234061: dual oxidase 2-like [K13411; EC 1.6.3.1, 1.11.1.-]
* DUOX1 (123235930): dual oxidase 1 [K13411; EC 1.6.3.1, 1.11.1.-]
* 123238988: baculoviral IAP repeat-containing protein 2/3 [K16060]
* 123240870: baculoviral IAP repeat-containing protein 2/3 [K16060]
* FAF1 (123245694): FAS-associated factor 1 [K20703]
